L-alanine degradation via dehydrogenase pathway in Mycobacterium numidiamassiliense

Class: Amino-acid degradation. Proteins placed by automatic annotation (unreviewed entries).

Sub-pathway: NH(3) and pyruvate from L-alanine
Step 1 of 1: alanine dehydrogenase (EC 1.4.1.1). Genes: MNAB215_5720 (A0A2U3PIA1)
  L-alanine + NAD(+) + H2O = pyruvate + NH4(+) + NADH + H(+) [RHEA:18405]
